Pathway: Glycine, serine and threonine metabolism - Lactobacillus sp. wkB8
KEGG pathway law00260
Organism: Lactobacillus sp. wkB8 (Prokaryotes > Bacteria > Bacilli > Lactobacillus)
Derived from the reference map by orthology, which does not show that the pathway is active here.
Only part of this genome's gene assignments is listed here.
Class: Metabolism > Amino acid metabolism

Serine is derived from 3-phospho-D-glycerate, an intermediate of glycolysis, and glycine is derived from serine. Threonine is an essential amino acid, which animals cannot synthesize. In bacteria and plants, threonine is derived from aspartate.

Reactions:
  L-Aspartate => 4-Phospho-L-aspartate. ATP + L-Aspartate <=> ADP + 4-Phospho-L-aspartate (R00480, EC 2.7.2.4). Catalysed by aspartate kinase: LACWKB8_1766.
  4-Phospho-L-aspartate => L-Aspartate 4-semialdehyde. L-Aspartate 4-semialdehyde + Orthophosphate + NADP+ <=> 4-Phospho-L-aspartate + NADPH + H+ (R02291, EC 1.2.1.11). Catalysed by aspartate-semialdehyde dehydrogenase: LACWKB8_1759.
  3-Phospho-D-glycerate <=> 3-Phosphonooxypyruvate. 3-Phospho-D-glycerate + NAD+ <=> 3-Phosphonooxypyruvate + NADH + H+ (R01513, EC 1.1.1.95). Catalysed by D-3-phosphoglycerate dehydrogenase / 2-oxoglutarate reductase: LACWKB8_0314.
  D-Glycerate <=> Hydroxypyruvate. D-Glycerate + NAD+ <=> Hydroxypyruvate + NADH + H+ (R01388, EC 1.1.1.29). Catalysed by glycerate dehydrogenase: LACWKB8_0421.
  2-Phospho-D-glycerate <=> 3-Phospho-D-glycerate (R01518, EC 5.4.2.11). Catalysed by 2,3-bisphosphoglycerate-dependent phosphoglycerate mutase: LACWKB8_1344, LACWKB8_1594.
